EMBL GEMs Agreia bicolorata VKM Ac 1804: Vitamins and Cofactor Biosynthesis
Organism: Agreia bicolorata VKM Ac 1804
3 reactions and 3 genes.
The model file names no subsystems; reactions are grouped by the subsystem or pathway that their identifiers have in BiGG, VMH, KEGG or MetaCyc, so a group may be only a fragment of its pathway.

1. 2C-methyl-D-erythritol 2,4 cyclodiphosphate dehydratase (MECDPDH4)
   2-C-methyl-D-erythritol 2,4-cyclodiphosphate + H+ + Ferredoxin (reduced form 4:2) => 1-hydroxy-2-methyl-2-(E)-butenyl 4-diphosphate + H2O + Ferredoxin (oxidized form 4:2)  (cytosol)
   Genes: WP_044439260.1

2. 5,10-methylenetetrahydrofolate reductase (FADH2) (MTHFR), EC 1.7.99.5
   FADH2 + H+ + 5,10-Methylenetetrahydrofolate => 5-Methyltetrahydrofolate + FAD  (cytosol)
   Genes: WP_084606078.1

3. Phosphopantothenate-cysteine ligase (PPNCL), EC 6.3.2.5
   D-4'-Phosphopantothenate + CTP + L-Cysteine => N-((R)-4-Phosphopantothenoyl)-L-cysteine + CDP + H+ + Phosphate  (cytosol)
   Genes: WP_044439188.1

Genes: WP_044439260.1, WP_084606078.1, WP_044439188.1